Organism: Nocardioides agri. Proteins placed by automatic annotation (unreviewed entries).

Other members. Genes: GON03_15935 (A0A6L6XTF1)

Pathway: protein glycosylation (protein modification) in Nocardioides agri.
